# Biosynthesis of various other secondary metabolites - Streptomyces spectabilis
KEGG pathway sspb00997
Organism: Streptomyces spectabilis (Prokaryotes > Bacteria > Actinomycetota > Streptomyces)
Derived from the reference map by orthology, which does not show that the pathway is active here.
Class: Metabolism > Biosynthesis of other secondary metabolites

Reactions
- Dimethylallyl diphosphate + Isopentenyl diphosphate <=> Diphosphate + Geranyl diphosphate (R01658, EC 2.5.1.1). Catalysed by geranylgeranyl diphosphate synthase, type I: CP982_27885, CP982_34190, CP982_36735, CP982_41360.
- Geranyl diphosphate + Isopentenyl diphosphate <=> Diphosphate + trans,trans-Farnesyl diphosphate (R02003, EC 2.5.1.10). Catalysed by geranylgeranyl diphosphate synthase, type I: CP982_27885, CP982_34190, CP982_36735, CP982_41360.
- trans,trans-Farnesyl diphosphate + Isopentenyl diphosphate <=> Diphosphate + Geranylgeranyl diphosphate (R02061, EC 2.5.1.29). Catalysed by geranylgeranyl diphosphate synthase, type I: CP982_27885, CP982_34190, CP982_36735, CP982_41360.
- O-Phospho-L-serine => N-[(2S)-2-Amino-2-carboxyethyl]-L-glutamate. O-Phospho-L-serine + L-Glutamate <=> N-[(2S)-2-Amino-2-carboxyethyl]-L-glutamate + Orthophosphate (R11705, EC 2.5.1.140). Catalysed by N-(2-amino-2-carboxyethyl)-L-glutamate synthase: sbnA (CP982_06925), sbnA (CP982_37215).
